DNA replication in Compostimonas suwonensis

Class: Genetic information processing. Proteins placed by automatic annotation (unreviewed entries).

Member: ribonucleoside-diphosphate reductase (EC 1.17.4.1). Genes: CLV54_3058 (A0A2M9BCM8), CLV54_3057 (A0A2M9BCN1)
  a 2'-deoxyribonucleoside 5'-diphosphate + [thioredoxin]-disulfide + H2O = a ribonucleoside 5'-diphosphate + [thioredoxin]-dithiol [RHEA:23252]
